Organism: Triticum aestivum
Source: MapMan bin assignment (PLAZA 5.0)

Genes assigned to this bin (6):
LOC123070323, LOC123145755, LOC123068155, LOC123078782, LOC123061706, LOC123183086

MapMan bin: Chromatin organisation > nucleosome remodeling > ISWI chromatin remodeling complexes > ISWI-CRA complex > component RINGLET/RLT
Identifier: 12.4.2.3.1
Parent bin: Chromatin organisation > nucleosome remodeling > ISWI chromatin remodeling complexes > ISWI-CRA complex
